Lipoprotein biosynthesis (N-acyl transfer) in Antricoccus suffuscus

Class: Protein modification. Proteins placed by automatic annotation (unreviewed entries).

Member: apolipoprotein N-acyltransferase (EC 2.3.1.269). Genes: lnt (CLV47_1063, A0A2T1A0K1)
  N-terminal S-1,2-diacyl-sn-glyceryl-L-cysteinyl-[lipoprotein] + a glycerophospholipid = N-acyl-S-1,2-diacyl-sn-glyceryl-L-cysteinyl-[lipoprotein] + a 2-acyl-sn-glycero-3-phospholipid + H(+) [RHEA:48228]
